# External stimuli response > pathogen > defense mechanisms > systemic acquired resistance (SAR) > pipecolic acid metabolism > cyclodeaminase (SARD4)

Organism: Calamus simplicifolius
Source: MapMan bin assignment (PLAZA 5.0)

Genes assigned to this bin (1):
- CALSI_Maker00034218

Identifier: 26.9.3.1.5.2
Parent bin: External stimuli response > pathogen > defense mechanisms > systemic acquired resistance (SAR) > pipecolic acid metabolism
